# Cell wall organisation > pectin > rhamnogalacturonan II > biosynthesis

Organism: Brassica oleracea
Source: MapMan bin assignment (PLAZA 5.0)

Cell wall organisation > pectin > rhamnogalacturonan II > biosynthesis > 1,3-alpha-D-xylosyltransferase (9):
BolC3t16111H BolC9t53082H BolC1t03595H BolC3t16168H BolC4t24187H BolC1t03596H BolC9t53009H BolC3t16109H BolC8t48199H

Cell wall organisation > pectin > rhamnogalacturonan II > biosynthesis > 2-keto-3-deoxymanno-octulosonic acid (KDO) biosynthesis (8):
BolC5t33007H, BolC7t40476H, BolC3t21419H, BolC6t38147H, BolC4t25358H, BolC6t36186H, BolC6t37415H, BolC2t09663H

Identifier: 21.3.3.1
Parent bin: Cell wall organisation > pectin > rhamnogalacturonan II
Child terms with annotated genes: Cell wall organisation > pectin > rhamnogalacturonan II > biosynthesis > 1,3-alpha-D-xylosyltransferase (9); Cell wall organisation > pectin > rhamnogalacturonan II > biosynthesis > 2-keto-3-deoxymanno-octulosonic acid (KDO) biosynthesis (8)
